One subsystem of AGORA2 Paeniclostridium sordellii R31809, a genome-scale metabolic model of Paeniclostridium sordellii R31809, version 2.01: 12 reactions and 11 genes.
Reactions are grouped by the subsystem they have in other AGORA2 strains.

reaction | equation | compartment | EC | gene rule | PMID
Cytosine Deaminase | cytosine + Water + proton → Ammonium + uracil | cytoplasm | 3.5.4.1 | Paeniclostridium_sordellii_R31809__.RAST.CDS.805 or Paeniclostridium_sordellii_R31809__.RAST.CDS.1710 | -
Pyrimidine-Nucleoside Phosphorylase (Uracil) | hydrogenphosphate + Uridine ⇌ alpha-D-Ribose 1-phosphate + uracil | cytoplasm | 2.4.2.2, 2.4.2.3 | Paeniclostridium_sordellii_R31809__.RAST.CDS.2182 or Paeniclostridium_sordellii_R31809__.RAST.CDS.1687 | -
pyrimidine nucleoside phosphorylase cytosine | cytosine + alpha-D-Ribose 1-phosphate ⇌ Cytidine + hydrogenphosphate | cytoplasm | 2.4.2.2 | Paeniclostridium_sordellii_R31809__.RAST.CDS.2182 or Paeniclostridium_sordellii_R31809__.RAST.CDS.1687 | -
Cytidine Deaminase | Cytidine + Water + proton → Ammonium + Uridine | cytoplasm | 3.5.4.5 | Paeniclostridium_sordellii_R31809__.RAST.CDS.281 | -
DCMP Deaminase | dCMP + Water + proton ⇌ dUMP + Ammonium | cytoplasm | 3.5.4.12 | Paeniclostridium_sordellii_R31809__.RAST.CDS.1716 | -
5-Nucleotidase (dUMP) | dUMP + Water → Deoxyuridine + hydrogenphosphate | cytoplasm | 3.1.3.5, 3.1.3.89 | Paeniclostridium_sordellii_R31809__.RAST.CDS.1717 | -
Deoxycytidine Deaminase | Deoxycytidine + Water + proton → Deoxyuridine + Ammonium | cytoplasm | 3.5.4.5 | Paeniclostridium_sordellii_R31809__.RAST.CDS.281 | -
Dihydropyrimidinase (5, 6-Dihydrouracil) | 5,6-dihydrouracil + Water → N-carbamoyl-beta-alaninate + proton | cytoplasm | 3.5.2.2 | Paeniclostridium_sordellii_R31809__.RAST.CDS.2767 | -
Dihydropyrimidinase (Dihydrothymine) | 5,6-dihydrothymine + Water → 3-Ureidoisobutyrate + proton | cytoplasm | 3.5.2.2 | Paeniclostridium_sordellii_R31809__.RAST.CDS.2767 | -
DUTP Diphosphatase | dUTP + Water → dUMP + proton + Diphosphate | cytoplasm | 3.6.1.-, 3.6.1.23, 3.6.1.9 | Paeniclostridium_sordellii_R31809__.RAST.CDS.2829 or Paeniclostridium_sordellii_R31809__.RAST.CDS.1192 | -
5-Methylcytosine aminohydrolase | 5-Methylcytosine + Water + proton → Ammonium + Thymine | cytoplasm | 3.5.4.1 | Paeniclostridium_sordellii_R31809__.RAST.CDS.1710 or Paeniclostridium_sordellii_R31809__.RAST.CDS.805 | -
P1,P4-Bis(5-nucleosyl)-tetraphosphate nucleotidohydrolase | Water + P1,P4-Bis(5-uridyl) tetraphosphate; UppppU ⇌ 2 proton + UMP + UTP | cytoplasm | 3.6.1.17 | Paeniclostridium_sordellii_R31809__.RAST.CDS.272 | -

Genes: Paeniclostridium_sordellii_R31809__.RAST.CDS.805, Paeniclostridium_sordellii_R31809__.RAST.CDS.1710, Paeniclostridium_sordellii_R31809__.RAST.CDS.281, Paeniclostridium_sordellii_R31809__.RAST.CDS.1716, Paeniclostridium_sordellii_R31809__.RAST.CDS.2767, Paeniclostridium_sordellii_R31809__.RAST.CDS.2829, Paeniclostridium_sordellii_R31809__.RAST.CDS.1192, Paeniclostridium_sordellii_R31809__.RAST.CDS.1717, Paeniclostridium_sordellii_R31809__.RAST.CDS.2182, Paeniclostridium_sordellii_R31809__.RAST.CDS.1687, Paeniclostridium_sordellii_R31809__.RAST.CDS.272

Subsystem: Pyrimidine catabolism